Organism: Rattus norvegicus (translated from human by orthology)
Evidence: text mining, prediction, high-throughput screens or automatic expansion of pathway diagrams; not curated as such by hand

Text-mined or predicted regulation:
1. Transcription factors without a cited paper, each regulates transcription of [this gene product]: A0A8I5ZMQ8, A6IHU9, Egr1, Esr1, Ets1, Fos, Foxa1, Gata2, Gata3, Hnf4a, Runx1, Spi1, Tal1, Tfap2c, Zfp263 [PAZAR, DoRothEA confidence D]; Mitf [ARACNe-GTEx, PAZAR, DoRothEA confidence D]

Target: Zcchc14
Identifier: M0R4K3